One subsystem of EMBL GEMs Azovibrio restrictus DSM 23866, a genome-scale metabolic model of Azovibrio restrictus DSM 23866: 15 reactions and 19 genes.
The model file names no subsystems; reactions are grouped by the subsystem or pathway that their identifiers have in BiGG, VMH, KEGG or MetaCyc, so a group may be only a fragment of its pathway.

- D-Glycerate 2-phosphate <-> H2O + Phosphoenolpyruvate in the cytosol. Enolase (EC 4.2.1.11), encoded by WP_026685249.1.
- ADP + H+ + Phosphoenolpyruvate -> ATP + Pyruvate in the cytosol. Pyruvate kinase (EC 2.7.1.40), encoded by WP_026685365.1 or WP_026685926.1.
- CoA + NAD+ + Pyruvate -> Acetyl-CoA + CO2 + NADH in the cytosol. Pyruvate dehydrogenase (EC 2.3.1.12), encoded by (WP_026685982.1 and WP_026685983.1 and WP_026685984.1) or (WP_026685983.1 and WP_026685984.1 and WP_026687304.1).
- ATP + H2O + Pyruvate -> AMP + 2 H+ + Phosphoenolpyruvate + Phosphate in the cytosol. Phosphoenolpyruvate synthase (EC 2.7.9.2), encoded by WP_026685203.1.
- ATP + D-Glucose -> ADP + D-Glucose 6-phosphate + H+ in the cytosol. Hexokinase (D-glucose:ATP) (EC 2.7.1.2), encoded by WP_026686165.1.
- D-Glucose 6-phosphate <-> D-Fructose 6-phosphate in the cytosol. Glucose-6-phosphate isomerase (EC 5.3.1.9), encoded by WP_026686338.1.
- ATP + D-Fructose 6-phosphate -> ADP + D-Fructose 1,6-bisphosphate + H+ in the cytosol. Phosphofructokinase (EC 2.7.1.11), encoded by WP_026687438.1.
- D-Fructose 1,6-bisphosphate <-> Dihydroxyacetone phosphate + Glyceraldehyde 3-phosphate in the cytosol. Fructose-bisphosphate aldolase (EC 4.1.2.13), encoded by WP_026687947.1.
- Dihydroxyacetone phosphate <-> Glyceraldehyde 3-phosphate in the cytosol. Triose-phosphate isomerase (EC 5.3.1.1), encoded by WP_026685776.1.
- Glyceraldehyde 3-phosphate + NAD+ + Phosphate <-> 3-Phospho-D-glyceroyl phosphate + H+ + NADH in the cytosol. Glyceraldehyde-3-phosphate dehydrogenase (EC 1.2.1.59), encoded by WP_026685932.1.
- 3-Phospho-D-glyceroyl phosphate + H+ + NADPH -> Glyceraldehyde 3-phosphate + NADP+ + Phosphate in the cytosol. Glyceraldehyde-3-phosphate dehydrogenase (NAD(P)+) (phosphorylating) (EC 1.2.1.59), encoded by WP_026685932.1.
- 3-Phospho-D-glycerate + ATP <-> 3-Phospho-D-glyceroyl phosphate + ADP in the cytosol. Phosphoglycerate kinase (EC 2.7.2.3), encoded by WP_026685929.1.
- D-Fructose 1,6-bisphosphate + H2O -> D-Fructose 6-phosphate + Phosphate in the cytosol. Fructose-bisphosphatase (EC 3.1.3.11), encoded by WP_026688066.1.
- GTP + Oxaloacetate -> CO2 + GDP + Phosphoenolpyruvate in the cytosol. PEPCK re (EC 4.1.1.32), encoded by WP_026686306.1.
- D-Glycerate 2-phosphate <-> 3-Phospho-D-glycerate in the cytosol. Phosphoglycerate mutase (EC 5.4.2.12), encoded by WP_026685343.1 or WP_084513514.1.

Subsystem: Glycolysis / Gluconeogenesis